Glycolysis/gluconeogenesis in Paeniclostridium sordellii W3025
Subsystem of AGORA2 Paeniclostridium sordellii W3025, a genome-scale metabolic model of Paeniclostridium sordellii W3025, version 2.01. It holds 29 reactions and 27 genes.
Reactions are grouped by the subsystem they have in other AGORA2 strains.

- H2O + Salicin 6-phosphate → 2-(Hydroxymethyl)phenol + D-Glucose 6-phosphate in the cytoplasm. 6-phospho-beta-glucosidase (EC 3.2.1.86), encoded by Paeniclostridium_sordellii_W3025__.RAST.CDS.3299 or Paeniclostridium_sordellii_W3025__.RAST.CDS.170.
- D-Glucose 6-phosphate ⇌ beta-D-glucose 6-phosphate in the cytoplasm. alpha-D-Glucose 6-phosphate ketol-isomerase (EC 5.3.1.9), encoded by Paeniclostridium_sordellii_W3025__.RAST.CDS.2750.
- beta-D-glucose 6-phosphate ⇌ D-Fructose 6-phosphate in the cytoplasm. beta-D-Glucose 6-phosphate ketol-isomerase (EC 5.3.1.9), encoded by Paeniclostridium_sordellii_W3025__.RAST.CDS.2750.
- ATP + D-Fructose 6-phosphate → ADP + D-Fructose 1,6-bisphosphate + H+ in the cytoplasm. Phosphofructokinase (EC 2.7.1.11), encoded by Paeniclostridium_sordellii_W3025__.RAST.CDS.2777.
- D-Fructose 1,6-bisphosphate ⇌ Dihydroxyacetone phosphate + Glyceraldehyde 3-phosphate in the cytoplasm. Fructose-Bisphosphate Aldolase (EC 4.1.2.13), encoded by Paeniclostridium_sordellii_W3025__.RAST.CDS.2836.
- Dihydroxyacetone phosphate ⇌ Glyceraldehyde 3-phosphate in the cytoplasm. Triose-Phosphate Isomerase (EC 5.3.1.1), encoded by Paeniclostridium_sordellii_W3025__.RAST.CDS.2697.
- Glyceraldehyde 3-phosphate + NAD+ + phosphate ⇌ 3-Phospho-D-glyceroyl phosphate + H+ + NADH in the cytoplasm. Glyceraldehyde-3-Phosphate Dehydrogenase (EC 1.2.1.12, 1.2.1.59), encoded by Paeniclostridium_sordellii_W3025__.RAST.CDS.2699 or Paeniclostridium_sordellii_W3025__.RAST.CDS.1216.
- 3-Phospho-D-glycerate + ATP ⇌ 3-Phospho-D-glyceroyl phosphate + ADP in the cytoplasm. Phosphoglycerate Kinase (EC 2.7.2.3), encoded by Paeniclostridium_sordellii_W3025__.RAST.CDS.2698.
- D-Fructose 1,6-bisphosphate + H2O → D-Fructose 6-phosphate + phosphate in the cytoplasm. Fructose-Bisphosphatase (EC 3.1.3.11), encoded by Paeniclostridium_sordellii_W3025__.RAST.CDS.3230 or Paeniclostridium_sordellii_W3025__.RAST.CDS.1133.
- D-Glucose 6-phosphate ⇌ D-Fructose 6-phosphate in the cytoplasm. Glucose-6-Phosphate Isomerase (EC 5.3.1.9), encoded by Paeniclostridium_sordellii_W3025__.RAST.CDS.2750.
- D-Glucose 1-phosphate ⇌ D-Glucose 6-phosphate in the cytoplasm. Phosphoglucomutase (EC 5.4.2.2, 5.4.2.5, 5.4.2.8), no gene assigned.
- H2O + Salicin 6-phosphate → 2-(Hydroxymethyl)phenol + beta-D-glucose 6-phosphate in the cytoplasm. Salicin 6 phosphate glucohydrolase (EC 3.2.1.86), encoded by Paeniclostridium_sordellii_W3025__.RAST.CDS.170 or Paeniclostridium_sordellii_W3025__.RAST.CDS.3299.
- Arbutin 6-phosphate + H2O → D-Glucose 6-phosphate + Hydroquinone in the cytoplasm. Arbutin 6-phosphate glucohydrolase (EC 3.2.1.86), encoded by Paeniclostridium_sordellii_W3025__.RAST.CDS.3299 or Paeniclostridium_sordellii_W3025__.RAST.CDS.170.
- Arbutin 6-phosphate + H2O → beta-D-glucose 6-phosphate + Hydroquinone in the cytoplasm. Arbutin 6-phosphate glucohydrolase (EC 3.2.1.86), encoded by Paeniclostridium_sordellii_W3025__.RAST.CDS.170 or Paeniclostridium_sordellii_W3025__.RAST.CDS.3299.
- Ethanol + NAD+ ⇌ Acetaldehyde + H+ + NADH in the cytoplasm. alcohol dehydrogenase (ethanol) (EC 1.1.1.1, 1.1.1.71), encoded by Paeniclostridium_sordellii_W3025__.RAST.CDS.2814 or Paeniclostridium_sordellii_W3025__.RAST.CDS.380.
- Acetaldehyde + H2O + NAD+ → Acetate + 2 H+ + NADH in the cytoplasm. Aldehyde Dehydrogenase (Acetaldehyde, NAD) (EC 1.2.1.3, 1.2.1.5), encoded by Paeniclostridium_sordellii_W3025__.RAST.CDS.1684.
- Acetate + ATP + CoA → Acetyl-CoA + AMP + Diphosphate in the cytoplasm. Acetyl Coenzyme A Synthetase (EC 6.2.1.1), no gene assigned.
- 6-Phospho-beta-D-glucosyl-(1,4)-D-glucose + H2O → D-Glucose 6-phosphate + D-glucose in the cytoplasm. 6-phospho-beta-glucosidase (EC 3.2.1.86), encoded by Paeniclostridium_sordellii_W3025__.RAST.CDS.3299 or Paeniclostridium_sordellii_W3025__.RAST.CDS.170.
- beta D-glucose ⇌ D-glucose in the cytoplasm. aldose 1-epimerase (glucose), reversible (EC 5.1.3.3), encoded by Paeniclostridium_sordellii_W3025__.RAST.CDS.537.
- D-Glycerate 2-phosphate ⇌ H2O + Phosphoenolpyruvate in the cytoplasm. Enolase (EC 4.2.1.11), encoded by Paeniclostridium_sordellii_W3025__.RAST.CDS.2695.
- ADP + H+ + Phosphoenolpyruvate → ATP + Pyruvate in the cytoplasm. Pyruvate Kinase (EC 2.7.1.40), encoded by Paeniclostridium_sordellii_W3025__.RAST.CDS.2776.
- L-lactate + NAD+ ⇌ H+ + NADH + Pyruvate in the cytoplasm. L-Lactate Dehydrogenase (EC 1.1.1.27), encoded by Paeniclostridium_sordellii_W3025__.RAST.CDS.545 or Paeniclostridium_sordellii_W3025__.RAST.CDS.2633.
- ATP + phosphate + Pyruvate → AMP + H+ + Phosphoenolpyruvate + Diphosphate in the cytoplasm. Pyruvate,phosphate dikinase. (EC 2.7.9.1), encoded by Paeniclostridium_sordellii_W3025__.RAST.CDS.1834.
- ATP + D-Fructose 1-phosphate → ADP + D-Fructose 1,6-bisphosphate + H+ in the cytoplasm. fructose-1-phosphate kinase (EC 2.7.1.56), encoded by Paeniclostridium_sordellii_W3025__.RAST.CDS.1185 and Paeniclostridium_sordellii_W3025__.RAST.CDS.1276.
- ATP + D-Glucose 1-phosphate + H+ → ADP alpha-D-glucoside(2-) + Diphosphate in the cytoplasm. glucose-1-phosphate adenylyltransferase (EC 2.7.7.27), encoded by Paeniclostridium_sordellii_W3025__.RAST.CDS.3054 and Paeniclostridium_sordellii_W3025__.RAST.CDS.3053.
- dihydrolipoamide + NAD+ → H+ + lipoamide + NADH in the cytoplasm. pyruvate dehydrogenase (dihydrolipoamide dehydrogenase) (EC 1.8.1.4), encoded by Paeniclostridium_sordellii_W3025__.RAST.CDS.2892.
- ATP + D-Tagatose 6-phosphate → ADP + H+ + D-Tagatose 1,6-biphosphate in the cytoplasm. Phosphofructokinase (EC 2.7.1.11), encoded by (Paeniclostridium_sordellii_W3025__.RAST.CDS.1276 and Paeniclostridium_sordellii_W3025__.RAST.CDS.1185) or Paeniclostridium_sordellii_W3025__.RAST.CDS.2777.
- D-Glycerate 2-phosphate ⇌ 3-Phospho-D-glycerate in the cytoplasm. Phosphoglycerate Mutase (EC 5.4.2.1, 5.4.2.11, 5.4.2.12), encoded by Paeniclostridium_sordellii_W3025__.RAST.CDS.655 or Paeniclostridium_sordellii_W3025__.RAST.CDS.2696.
- D-Glyceraldehyde + H2O + NAD+ ⇌ D-glycerate + 2 H+ + NADH in the cytoplasm. D-Glyceraldehyde:NAD+ Oxidoreductase Ec:1.2.1.3, encoded by Paeniclostridium_sordellii_W3025__.RAST.CDS.1684.